# Novobiocin biosynthesis - Candidatus Sarcina troglodytae
KEGG pathway sarj00401
Organism: Candidatus Sarcina troglodytae (Prokaryotes > Bacteria > Clostridia > Sarcina)
The steps and any description are KEGG's general ones. This genome's genes are matched to them by orthology.
Class: Metabolism > Biosynthesis of other secondary metabolites

Reactions:
  L-Tyrosine <=> 3-(4-Hydroxyphenyl)pyruvate. L-Tyrosine + 2-Oxoglutarate <=> 3-(4-Hydroxyphenyl)pyruvate + L-Glutamate (R00734, EC 2.6.1.1). Catalysed by aspartate aminotransferase: HH195_06645.
  Prephenate => 3-(4-Hydroxyphenyl)pyruvate. Prephenate + NAD+ <=> 3-(4-Hydroxyphenyl)pyruvate + CO2 + NADH + H+ (R01728, EC 1.3.1.12). Catalysed by prephenate dehydrogenase: HH195_02295.
